Tricarboxylic acid cycle in Mycobacteroides stephanolepidis

Class: Carbohydrate metabolism. Proteins placed by automatic annotation (unreviewed entries).

Sub-pathway: succinyl-CoA from 2-oxoglutarate (dehydrogenase route)
Step 1 of 1: dihydrolipoyllysine-residue succinyltransferase (EC 2.3.1.61); oxoglutarate dehydrogenase (succinyl-transferring) (EC 1.2.4.2); 2-oxoglutarate decarboxylase (EC 4.1.1.71); 2-hydroxy-3-oxoadipate synthase (EC 2.2.1.5). Genes: MSTE_01353 (A0A1Z4EUR6)
  N(6)-[(R)-dihydrolipoyl]-L-lysyl-[protein] + succinyl-CoA = N(6)-[(R)-S(8)-succinyldihydrolipoyl]-L-lysyl-[protein] + CoA [RHEA:15213]
  N(6)-[(R)-lipoyl]-L-lysyl-[protein] + 2-oxoglutarate + H(+) = N(6)-[(R)-S(8)-succinyldihydrolipoyl]-L-lysyl-[protein] + CO2 [RHEA:12188]
  2-oxoglutarate + H(+) = succinate semialdehyde + CO2 [RHEA:10524]
  glyoxylate + 2-oxoglutarate + H(+) = 2-hydroxy-3-oxoadipate + CO2 [RHEA:14341]

Sub-pathway: succinate from succinyl-CoA (ligase route)
Step 1 of 1: succinate--CoA ligase (ADP-forming) (EC 6.2.1.5); succinate--CoA ligase (GDP-forming) (EC 6.2.1.4). Genes: sucD (MSTE_01030, A0A1Z4ETU4), sucC (MSTE_01029, A0A1Z4ETV8)
  succinate + ATP + CoA = succinyl-CoA + ADP + phosphate [RHEA:17661]
  GTP + succinate + CoA = succinyl-CoA + GDP + phosphate [RHEA:22120]

Sub-pathway: fumarate from succinate (eukaryal route)
Step 1 of 1: succinate dehydrogenase (EC 1.3.5.1). Genes: sdhA (MSTE_03825, A0A1Z4F1J8)
  a quinone + succinate = fumarate + a quinol [RHEA:40523]

Sub-pathway: (S)-malate from fumarate
Step 1 of 1: fumarate hydratase (EC 4.2.1.2). Genes: fumC (MSTE_01212, A0A1Z4EUA2)
  (S)-malate = fumarate + H2O [RHEA:12460]

Sub-pathway: oxaloacetate from (S)-malate (quinone route)
Step 1 of 1: malate dehydrogenase (quinone) (EC 1.1.5.4). Genes: mqo_1 (MSTE_02608, A0A1Z4EYA2), mqo_2 (MSTE_03136, A0A1Z4EZQ2)
  (S)-malate + a quinone = a quinol + oxaloacetate [RHEA:46012]

Sub-pathway: isocitrate from oxaloacetate
Step 1 of 2: citrate synthase (unknown stereospecificity) (EC 2.3.3.16); citrate (Si)-synthase (EC 2.3.3.1). Genes: MSTE_00882 (A0A1Z4ETE1), MSTE_04790 (A0A1Z4F4E8)
  oxaloacetate + acetyl-CoA + H2O = citrate + CoA + H(+) [RHEA:16845]
Step 2 of 2: aconitate hydratase (EC 4.2.1.3); 2-methylisocitrate dehydratase (EC 4.2.1.99). Genes: MSTE_02671 (A0A1Z4EYE4)
  citrate = D-threo-isocitrate [RHEA:10336]
  (2S,3R)-3-hydroxybutane-1,2,3-tricarboxylate = 2-methyl-cis-aconitate + H2O [RHEA:17941]
